EMBL GEMs Ketogulonicigenium vulgare WSH 001: Polyprenyl Metabolism
Organism: Ketogulonicigenium vulgare WSH 001
5 reactions and 2 genes.
The model file names no subsystems; reactions are grouped by the subsystem or pathway that their identifiers have in BiGG, VMH, KEGG or MetaCyc, so a group may be only a fragment of its pathway.

reaction | equation | compartment | EC | gene rule | PMID
DCPDPS | Farnesyl diphosphate + 7 Isopentenyl diphosphate → 7 Diphosphate + (E,E,E,E,E,E,E,Z,Z) Decaprenyl diphosphate | cytosol | - | - | -
UDPDPS2 | Isopentenyl diphosphate + (E,E,E,E,E,E,E,Z,Z) Decaprenyl diphosphate → Diphosphate + Undecaprenyl diphosphate | cytosol | - | YP_005794883.1 | -
DPPS: Decaprenyl synthase | Farnesyl diphosphate + 7 Isopentenyl diphosphate → 7 Diphosphate + All trans Decaprenyl diphosphate | cytosol | 2.5.1.91 | YP_005794883.1 | -
UDPDPS: Undecaprenyl-diphosphate synthase | Isopentenyl diphosphate + All trans Decaprenyl diphosphate → Diphosphate + Undecaprenyl diphosphate | cytosol | - | YP_005794883.1 | -
MECDPDH: 2C-methyl-D-erythritol 2,4 cyclodiphosphate dehydratase | 2-C-methyl-D-erythritol 2,4-cyclodiphosphate + H+ → 1-hydroxy-2-methyl-2-(E)-butenyl 4-diphosphate + H2O | cytosol | - | YP_005794533.1 | -